Organism: Physcomitrium patens
Source: MapMan bin assignment (MapMan store resource 542)

Phosphatidylinositol 3-kinase component VPS34/PI3K (1):
pp3c10_8910v3.1

Regulatory component VPS30/ATG6 (2):
pp3c1_21510v3.1, pp3c10_4130v3.1

Auxiliary ATG6-stability component TRAF1 (4):
pp3c12_900v3.1, pp3c12_920v3.1, pp3c17_680v3.1, pp3c17_710v3.1

Regulatory kinase component VPS15 (2):
pp3c15_10000v3.1, pp3c9_3860v3.1

Complex-I component ATG14 (1):
pp3c5_11170v3.1

Complex-II component VPS38/UVRAG (1):
pp3c14_26480v3.1

MapMan bin: Protein homeostasis > autophagy > nucleation complexes
Identifier: 19.3.2
Parent bin: Protein homeostasis > autophagy
Child terms with annotated genes: Protein homeostasis > autophagy > nucleation complexes > phosphatidylinositol 3-kinase component VPS34/PI3K (1); Protein homeostasis > autophagy > nucleation complexes > regulatory component VPS30/ATG6 (2); Protein homeostasis > autophagy > nucleation complexes > auxiliary ATG6-stability component TRAF1 (4); Protein homeostasis > autophagy > nucleation complexes > regulatory kinase component VPS15 (2); Protein homeostasis > autophagy > nucleation complexes > complex-I component ATG14 (1); Protein homeostasis > autophagy > nucleation complexes > complex-II component VPS38/UVRAG (1)
